Organism: Pseudomonas abietaniphila. Proteins placed by automatic annotation (unreviewed entries).

Sub-pathway: isopentenyl diphosphate from 1-deoxy-D-xylulose 5-phosphate
Step 1 of 6: 1-deoxy-D-xylulose-5-phosphate reductoisomerase (EC 1.1.1.267). Genes: dxr (SAMN05216605_105218, A0A1G8AZD4)
  2-C-methyl-D-erythritol 4-phosphate + NADP(+) = 1-deoxy-D-xylulose 5-phosphate + NADPH + H(+) [RHEA:13717]
Step 2 of 6: 2-C-methyl-D-erythritol 4-phosphate cytidylyltransferase (EC 2.7.7.60). Genes: ispD (SAMN05216605_105202, A0A1G8AXK9)
  2-C-methyl-D-erythritol 4-phosphate + CTP + H(+) = 4-CDP-2-C-methyl-D-erythritol + diphosphate [RHEA:13429]
Step 3 of 6: 4-(cytidine 5'-diphospho)-2-C-methyl-D-erythritol kinase (EC 2.7.1.148). Genes: ispE (SAMN05216605_10828, A0A1G8EY77)
  4-CDP-2-C-methyl-D-erythritol + ATP = 4-CDP-2-C-methyl-D-erythritol 2-phosphate + ADP + H(+) [RHEA:18437]
Step 4 of 6: 2-C-methyl-D-erythritol 2,4-cyclodiphosphate synthase (EC 4.6.1.12). Genes: ispF (SAMN05216605_105198, A0A1G8AXE7)
  4-CDP-2-C-methyl-D-erythritol 2-phosphate = 2-C-methyl-D-erythritol 2,4-cyclic diphosphate + CMP [RHEA:23864]
Step 5 of 6: (E)-4-hydroxy-3-methylbut-2-enyl-diphosphate synthase (flavodoxin) (EC 1.17.7.3). Genes: ispG (SAMN05216605_105333, A0A1G8B8E6)
  (2E)-4-hydroxy-3-methylbut-2-enyl diphosphate + oxidized [flavodoxin] + H2O + 2 H(+) = 2-C-methyl-D-erythritol 2,4-cyclic diphosphate + reduced [flavodoxin] [RHEA:43604]
Step 6 of 6: 4-hydroxy-3-methylbut-2-enyl diphosphate reductase (EC 1.17.7.4). Genes: ispH (SAMN05216605_103382, A0A1G7XSM4)
  isopentenyl diphosphate + 2 oxidized [2Fe-2S]-[ferredoxin] + H2O = (2E)-4-hydroxy-3-methylbut-2-enyl diphosphate + 2 reduced [2Fe-2S]-[ferredoxin] + 2 H(+) [RHEA:24488]
  dimethylallyl diphosphate + 2 oxidized [2Fe-2S]-[ferredoxin] + H2O = (2E)-4-hydroxy-3-methylbut-2-enyl diphosphate + 2 reduced [2Fe-2S]-[ferredoxin] + 2 H(+) [RHEA:24825]

Pathway: isopentenyl diphosphate biosynthesis via DXP pathway (isoprenoid biosynthesis) in Pseudomonas abietaniphila.
